Bacterial chemotaxis - Providencia rustigianii
KEGG pathway prj02030
Organism: Providencia rustigianii (Prokaryotes > Bacteria > Enterobacteria > Providencia)
Projected from a reference pathway through KEGG orthologs, so not all of it need apply to this organism.
Class: Cellular Processes > Cell motility

## Interactions and regulation (reference wiring, genes placed by orthology)
* Key: -> activation, -| inhibition, => induced expression, =| repressed expression, --- binding, -+- dissociation, ..> indirect effect, -/- lost interaction, ... state change.
* cheA -> cheY; cheB_1/cheB_2 (phosphorylation)
* cheB_1/cheB_2 -> trg group (trg, tsr, tap_1, tap_2); aer (demethylation, inhibition)
* aer -> the complex of cheW + cheA
* trg group -> the complex of cheW + cheA
* cheY ..> the complex of fliN + fliM + fliG
* the complex of fliN + fliM + fliG ..> the complex of motA + motB
* cheR_1 -> trg group; aer (methylation, inhibition)
* cheZ -| cheY (dephosphorylation)
* fliN -| cheY (dephosphorylation)
* D-Ribose -> rbsB
* Dipeptide -> dppA_1
* dppA_1 -> tap_2
* tap_2 -> the complex of cheW + cheA
* Serine -> tsr
* tsr -> the complex of cheW + cheA
* L-Aspartate -> tap_1
* tap_1 -> the complex of cheW + cheA

## Genes
* trg (NCTC6933_03366): Ribose and galactose chemoreceptor protein [K03406]
* tsr (NCTC6933_01467): Serine chemoreceptor protein [K05874]
* tap_1 (NCTC6933_01009): Dipeptide chemoreceptor protein [K05875]
* tap_2 (NCTC6933_01468): Dipeptide chemoreceptor protein [K05877]
* aer (NCTC6933_03237): Aerotaxis receptor [K03776]
* rbsB (NCTC6933_00057): D-ribose-binding periplasmic protein precursor [K10439]
* dppA_1 (NCTC6933_00370): Dipeptide-binding protein [K12368]
* cheA (NCTC6933_01465): Chemotaxis protein CheA [K03407; EC 2.7.13.3]
* cheW (NCTC6933_01466): Chemotaxis protein CheW [K03408]
* cheY (NCTC6933_01473): Chemotaxis protein CheY [K03413]
* cheZ (NCTC6933_01474): chemotaxis regulator CheZ [K03414]
* cheB_1 (NCTC6933_01471): Chemotaxis response regulator protein-glutamate methylesterase [K03412; EC 3.1.1.61, 3.5.1.44]
* cheB_2 (NCTC6933_01472): Chemotaxis response regulator protein-glutamate methylesterase [K03412; EC 3.1.1.61, 3.5.1.44]
* cheR_1 (NCTC6933_01469): Chemotaxis protein methyltransferase [K00575; EC 2.1.1.80]
* fliG (NCTC6933_01513): Flagellar motor switch protein FliG [K02410]
* fliM (NCTC6933_01507): Flagellar motor switch protein FliM [K02416]
* fliN (NCTC6933_01506): Flagellar motor switch protein FliN [K02417]
* motA (NCTC6933_01463): Chemotaxis protein MotA [K02556]
* motB (NCTC6933_01464): Chemotaxis protein MotB [K02557]
